Protoheme biosynthesis in Sphingomonas abaci

Class: Porphyrin-containing compound metabolism. Proteins placed by automatic annotation (unreviewed entries).

Sub-pathway: protoheme from protoporphyrin-IX
Step 1 of 1: protoporphyrin ferrochelatase (EC 4.98.1.1); coproporphyrin ferrochelatase (EC 4.99.1.9). Genes: hemH (GGQ96_001648, A0A7W7AJT9)
  heme b + 2 H(+) = protoporphyrin IX + Fe(2+) [RHEA:22584]
  Fe-coproporphyrin III + 2 H(+) = coproporphyrin III + Fe(2+) [RHEA:49572]
